Target: Q9D3H4
Organism: Mus musculus (translated from human by orthology)
Evidence: text mining, prediction, high-throughput screens or automatic expansion of pathway diagrams; not curated as such by hand
Identifier: Q9D3H4

Text-mined or predicted regulation:
1. Transcription factors without a cited paper, each regulates transcription of Q9D3H4: E2f1, Esr1, Fos [PAZAR, DoRothEA confidence D]